Organism: Solanum lycopersicum
Source: MapMan bin assignment (PLAZA 5.0)

Genes assigned to this bin (2):
- LOC101251816 (homocysteine S-methyltransferase 2)
- Solyc09g065520.4

MapMan bin: Amino acid metabolism > biosynthesis > aspartate family > aspartate-derived amino acids > methionine > S-methylmethionine cycle > homocysteine S-methyltransferase
Identifier: 4.1.2.2.6.3.1
Parent bin: Amino acid metabolism > biosynthesis > aspartate family > aspartate-derived amino acids > methionine > S-methylmethionine cycle
